Sodium-coupled phosphate cotransporters

Organism: Mus musculus
Source: Reactome R-MMU-427652; GO: phosphate ion transmembrane transport (GO:0035435)

Inferred computationally, by protein orthology, from the curated human pathway; names of forms and residue numbers follow that pathway's proteins.

Part of: SLC-mediated transport of inorganic anions
Sub-pathways:
- Type II Na+/Pi cotransporters

References, PMID: 12750889, 12759754, 17581921

Steps (the source gives no order):

1. Type I Na+-coupled phosphate co-transport
Reaction: Pi [extracellular region] + Na+ [extracellular region] -> Na+ [cytosol] + Pi [cytosol]
Catalysed by: Slc17a1 [plasma membrane], sodium:phosphate symporter activity
References, PMID: 8288239

2. Type III Na+/Pi cotransport
Reaction: Pi [extracellular region] + 2 Na+ [extracellular region] -> 2 Na+ [cytosol] + Pi [cytosol]
Catalysed by: Type III Na+/Pi cotransporters [plasma membrane], sodium:phosphate symporter activity
Where:
  Type III Na+/Pi cotransporters = any of Slc20a1, Slc20a2
References, PMID: 2078500, 10516278, 8302848

Genes (sub-pathways included) (6): Slc17a1, Slc20a1, Slc20a2, Slc34a1, Slc34a2, Slc34a3